Succinyl-CoA degradation in Glarea lozoyensis 74030

Class: Ketone metabolism. Proteins placed by automatic annotation (unreviewed entries).

Sub-pathway: acetoacetyl-CoA from succinyl-CoA
Step 1 of 1: 3-oxoacid CoA-transferase (EC 2.8.3.5). Genes: M7I_2247 (H0EI94)
  a 3-oxo acid + succinyl-CoA = a 3-oxoacyl-CoA + succinate [RHEA:24564]
